Escherichia coli 2018-11-3CC
============================

Carbohydrate-active enzymes of this genome, by CAZy family (locus or protein name [GenBank protein]).
Taxonomy ID: 562
Lineage: cellular organisms; Bacteria; Pseudomonadati; Pseudomonadota; Gammaproteobacteria; Enterobacterales; Enterobacteriaceae; Escherichia
Glycoside Hydrolases (GH) in 44 proteins; GlycosylTransferases (GT) in 40 proteins; Carbohydrate Esterases (CE) in 4 proteins; Carbohydrate-Binding Modules (CBM) in 9 proteins

GH1 (3): VEGS11_09990 (AscB) [BBP33744.1]; VEGS11_08110 (BglA) [BBP33556.1]; VEGS11_42330 (BglB) [BBP36978.1]
GH2 (3): VEGS11_20340 (UidA) [BBP34779.1]; VEGS11_06450 (EbgA) [BBP33390.1]; VEGS11_33320 (LacZ) [BBP36077.1]
GH3 (2): VEGS11_25060 (NagZ) [BBP35251.1]; VEGS11_15240 [BBP34269.1]
GH4 (4): VEGS11_19180 (ChbF) [BBP34663.1]; VEGS11_00220 (fragment) [BBP32767.1]; VEGS11_00210 (GlvG) (fragment) [BBP32766.1]; VEGS11_38750 (MelA) [BBP36620.1]
GH8 (1): VEGS11_01810 (BcsZ) [BBP32926.1]
GH13 (5): VEGS11_37560 (TreC) [BBP36501.1]; VEGS11_23200 (fragment) [BBP35065.1]; VEGS11_23190 (fragment) [BBP35064.1]; VEGS11_17280 (AmyA) [BBP34473.1]; VEGS11_01400 (MalS) [BBP32885.1]
GH23 (4): VEGS11_07510 (MltC) [BBP33496.1]; VEGS11_36380 (SlT) [BBP36383.1]; VEGS11_11200 (MltF) [BBP33865.1]; VEGS11_24400 (EmtA) [BBP35185.1]
GH23+CBM50+CBM50 (1): VEGS11_34270 (MltD) [BBP36172.1]
GH24 (2): VEGS11_29060 (RrrD) [BBP35651.1]; VEGS11_27750 (R) [BBP35520.1]
GH25 (1): VEGS11_15530 [BBP34298.1]
GH31 (1): VEGS11_00540 (YicI) [BBP32799.1]
GH37 (2): VEGS11_24360 (TreA) [BBP35181.1]; VEGS11_01930 (TreF) [BBP32938.1]
GH38 (1): VEGS11_29680 (MngB) [BBP35713.1]
GH63 (1): VEGS11_06410 (YgjK) [BBP33386.1]
GH65 (1): VEGS11_23120 (YcjT) [BBP35057.1]
GH73 (1): VEGS11_25310 (FlgJ) [BBP35276.1]
GH77 (1): VEGS11_03350 (MalQ) [BBP33080.1]
GH102 (1): VEGS11_08960 (MltA) [BBP33641.1]
GH103 (1): VEGS11_10150 (MltB) [BBP33760.1]
GH186 (2): VEGS11_25620 (MdoG) [BBP35307.1]; VEGS11_22100 (MdoD) [BBP34955.1]
GHnc (2): VEGS11_01410 [BBP32886.1]; VEGS11_25160 (MltG) [BBP35261.1]
GT2 (10): VEGS11_33480 (YaiP) [BBP36093.1]; VEGS11_15970 [BBP34342.1]; VEGS11_01790 (BcsA) [BBP32924.1]; VEGS11_16160 (fragment) [BBP34361.1]; VEGS11_16170 [BBP34362.1]; VEGS11_13990 (ArnC) [BBP34144.1]; VEGS11_25610 (MdoH) [BBP35306.1]; VEGS11_15930 [BBP34338.1]; VEGS11_16130 [BBP34358.1]; VEGS11_00920 (YibD) [BBP32837.1]
GT4 (5): VEGS11_16080 (WcaL) [BBP34353.1]; VEGS11_00790 [BBP32824.1]; VEGS11_16150 [BBP34360.1]; VEGS11_16020 [BBP34347.1]; VEGS11_00840 [BBP32829.1]
GT5 (1): VEGS11_03230 (GlgA) [BBP33068.1]
GT8 (2): VEGS11_00810 [BBP32826.1]; VEGS11_00830 [BBP32828.1]
GT9 (3): VEGS11_00870 (RfaF) [BBP32832.1]; VEGS11_00780 (fragment) [BBP32823.1]; VEGS11_00860 [BBP32831.1]
GT19 (1): VEGS11_34510 (LpxB) [BBP36196.1]
GT20 (1): VEGS11_17550 (OtsA) [BBP34500.1]
GT26 (1): VEGS11_41700 (WecG) [BBP36915.1]
GT28 (1): VEGS11_35360 (MurG) (fragment) [BBP36281.1]
GT30 (1): VEGS11_00770 [BBP32822.1]
GT35 (2): VEGS11_03340 [BBP33079.1]; VEGS11_03240 (GlgP) [BBP33069.1]
GT51 (4): VEGS11_11610 (PbpC) [BBP33906.1]; VEGS11_03540 (MrcA) [BBP33099.1]; VEGS11_05310 (MtgA) [BBP33276.1]; VEGS11_34830 (MrcB) [BBP36228.1]
GT56 (1): VEGS11_41720 (WecF) [BBP36917.1]
GT83 (1): VEGS11_13960 (ArnT) [BBP34141.1]
GT119 (2): VEGS11_30500 (MrdB) [BBP35795.1]; VEGS11_35370 (FtsW) [BBP36282.1]
GT120 (1): VEGS11_41710 (WzyE) [BBP36916.1]
GT121 (1): VEGS11_00850 [BBP32830.1]
GTnc (2): VEGS11_31230 (NfrB) [BBP35868.1]; VEGS11_15950 [BBP34340.1]
CE8 (1): VEGS11_29330 [BBP35678.1]
CE9 (1): VEGS11_30180 (NagA) [BBP35763.1]
CE11 (1): VEGS11_35300 (LpxC) [BBP36275.1]
CEnc (1): VEGS11_19190 (ChbG) [BBP34664.1]
CBM5+CBM5+CBM5+CBM5+CBM5+GH18 (1): VEGS11_04120 (ChiA) [BBP33157.1]
CBM34+GH13 (1): VEGS11_32590 (MalZ) [BBP36004.1]
CBM48+GH13 (2): VEGS11_03210 (GlgX) [BBP33066.1]; VEGS11_03200 (GlgB) [BBP33065.1]
CBM50 (4): VEGS11_08460 [BBP33591.1]; VEGS11_17950 (MepM) [BBP34540.1]; VEGS11_10450 (YgaU) [BBP33790.1]; VEGS11_09720 (NlpD) [BBP33717.1]